One subsystem of AGORA2 Porphyromonas asaccharolytica PR426713P I, a genome-scale metabolic model of Porphyromonas asaccharolytica PR426713P I, version 2.01: 22 reactions and 17 genes.
Reactions are grouped by the subsystem they have in other AGORA2 strains.

reaction | equation | compartment | EC | gene rule | PMID
Carbamoyl-Phosphate Synthase (Glutamine-Hydrolysing) | 2 ATP + L-glutamine + H2O + Bicarbonate → 2 ADP + Carbamoyl phosphate + L-glutamate + 2 H+ + phosphate | cytoplasm | 6.3.5.5 | 910312.3.531_1.peg or 910312.3.532_4.peg | -
aspartate carbamoyltransferase | L-aspartate + Carbamoyl phosphate → N-Carbamoyl-L-aspartate + H+ + phosphate | cytoplasm | 2.1.3.2 | 910312.3.51_5.peg | -
Dihydroorotase | (S)-dihydroorotate + H2O ⇌ N-Carbamoyl-L-aspartate + H+ | cytoplasm | 3.5.2.3 | 910312.3.142_6.peg | -
CTP Synthase (Glutamine) | ATP + L-glutamine + H2O + UTP → ADP + CTP + L-glutamate + 2 H+ + phosphate | cytoplasm | 6.3.4.2 | 910312.3.535_19.peg | -
Fumarate dependent DHORD | (S)-dihydroorotate + Fumarate → Orotate + Succinate | cytoplasm | 1.3.98.1 | 910312.3.640_8.peg | -
Orotidine-5-phosphate pyrophosphate phosphoribosyltransferase | Orotate + 5-Phospho-alpha-D-ribose 1-diphosphate → Orotidine 5-phosphate + Diphosphate | cytoplasm | 2.4.2.10 | 910312.3.350_13.peg | -
Orotidine-5-Phosphate Decarboxylase | H+ + Orotidine 5-phosphate → CO2 + UMP | cytoplasm | 4.1.1.23 | 910312.3.1637_14.peg | -
Uridine Kinase (ATP:Uridine) | ATP + Uridine → ADP + H+ + UMP | cytoplasm | 2.7.1.213, 2.7.1.48 | HMPREF9294_RS05185 or WP_004331310.1 or HMPREF9294_RS07530 | -
cytidine kinase (dCTP:Cytidine) | Cytidine + dCTP → CMP + dCDP + H+ | cytoplasm | 2.7.1.48 | HMPREF9294_RS05185 | -
cytidine kinase (dUTP:Cytidine) | Cytidine + dUTP → CMP + dUDP + H+ | cytoplasm | 2.7.1.48 | HMPREF9294_RS05185 | -
cytidine kinase (dATP:Cytidine) | Cytidine + dATP → CMP + dADP + H+ | cytoplasm | 2.7.1.48 | HMPREF9294_RS05185 | -
cytidine kinase (dGTP:Cytidine) | Cytidine + dGTP → CMP + dGDP + H+ | cytoplasm | 2.7.1.48 | HMPREF9294_RS05185 | -
cytidine kinase (dTTP:Cytidine) | Cytidine + dTTP → CMP + dTDP + H+ | cytoplasm | 2.7.1.48 | HMPREF9294_RS05185 | -
uridine kinase (GTP:Uridine) | GTP + Uridine → GDP + H+ + UMP | cytoplasm | 2.7.1.48 | HMPREF9294_RS05185 or WP_004331310.1 or HMPREF9294_RS07530 | -
uridine kinase (ITP:Uridine) | ITP(3-) + Uridine → H+ + IDP(3-) + UMP | cytoplasm | 2.7.1.48 | HMPREF9294_RS05185 or WP_004331310.1 or HMPREF9294_RS07530 | -
uridine kinase (UTP:Uridine) | Uridine + UTP → H+ + UDP + UMP | cytoplasm | 2.7.1.48 | HMPREF9294_RS05185 | -
uridine kinase (dCTP:Uridine) | dCTP + Uridine → dCDP + H+ + UMP | cytoplasm | 2.7.1.48 | HMPREF9294_RS05185 | -
uridine kinase (dUTP:Uridine) | dUTP + Uridine → dUDP + H+ + UMP | cytoplasm | 2.7.1.48 | HMPREF9294_RS05185 | -
uridine kinase (dATP:Uridine) | dATP + Uridine → dADP + H+ + UMP | cytoplasm | 2.7.1.48 | HMPREF9294_RS05185 | -
uridine kinase (dGTP:Uridine) | dGTP + Uridine → dGDP + H+ + UMP | cytoplasm | 2.7.1.48 | HMPREF9294_RS05185 | -
uridine kinase (dTTP:Uridine) | dTTP + Uridine → dTDP + H+ + UMP | cytoplasm | 2.7.1.48 | HMPREF9294_RS05185 | -
yUMP synthetase | alpha-D-Ribose 5-phosphate + uracil ⇌ H2O + Pseudouridine 5-phosphate | cytoplasm | 4.2.1.70 | (HMPREF9294_RS08150 and HMPREF9294_RS07205) or ((WP_004331356.1 or HMPREF9294_RS05435) and unknown gene and (HMPREF9294_RS07195 or WP_004331678.1) and unknown genes | -

Genes: 910312.3.51_5.peg, 910312.3.531_1.peg, 910312.3.532_4.peg, 910312.3.535_19.peg, 910312.3.640_8.peg, 910312.3.142_6.peg, 910312.3.1637_14.peg, 910312.3.350_13.peg, HMPREF9294_RS05185, WP_004331310.1, HMPREF9294_RS07530, HMPREF9294_RS08150, HMPREF9294_RS07205, WP_004331356.1, HMPREF9294_RS05435, HMPREF9294_RS07195, WP_004331678.1

Subsystem: Pyrimidine synthesis